EMBL GEMs Modestobacter caceresii KNN 45 2b: Vitamins and Cofactor Biosynthesis
Organism: Modestobacter caceresii KNN 45 2b
4 reactions and 4 genes.
The model file names no subsystems; reactions are grouped by the subsystem or pathway that their identifiers have in BiGG, VMH, KEGG or MetaCyc, so a group may be only a fragment of its pathway.

1. Acyl Carrier Protein Synthase (ACPS), EC 3.6.1.-
   CoA + H2O -> 2 H+ + Pantetheine 4'-phosphate + Adenosine 3',5'-bisphosphate  (cytosol)
   Genes: WP_036335163.1

2. 2C-methyl-D-erythritol 2,4 cyclodiphosphate dehydratase (MECDPDH4)
   2-C-methyl-D-erythritol 2,4-cyclodiphosphate + H+ + Ferredoxin (reduced form 4:2) -> 1-hydroxy-2-methyl-2-(E)-butenyl 4-diphosphate + H2O + Ferredoxin (oxidized form 4:2)  (cytosol)
   Genes: WP_036339862.1

3. 5,10-methylenetetrahydrofolate reductase (FADH2) (MTHFR), EC 1.7.99.5
   FADH2 + H+ + 5,10-Methylenetetrahydrofolate -> 5-Methyltetrahydrofolate + FAD  (cytosol)
   Genes: WP_052090643.1

4. Phosphopantothenate-cysteine ligase (PPNCL), EC 6.3.2.5
   D-4'-Phosphopantothenate + CTP + L-Cysteine -> N-((R)-4-Phosphopantothenoyl)-L-cysteine + CDP + H+ + Phosphate  (cytosol)
   Genes: WP_036335029.1

Genes: WP_036335163.1, WP_036339862.1, WP_052090643.1, WP_036335029.1